L-valine biosynthesis in Mycetocola manganoxydans

Class: Amino-acid biosynthesis. Proteins placed by automatic annotation (unreviewed entries).

Sub-pathway: L-valine from pyruvate
Step 1 of 4: acetolactate synthase (EC 2.2.1.6). Genes: ilvN (D9V29_09505, A0A3L6ZS99), D9V29_09510 (A0A3L6ZSE1)
  2 pyruvate + H(+) = (2S)-2-acetolactate + CO2 [RHEA:25249]
Step 2 of 4: ketol-acid reductoisomerase (NADP(+)) (EC 1.1.1.86); ketol-acid reductoisomerase [NAD(P)(+)] (EC 1.1.1.383). Genes: ilvC (D9V29_09500, A0A3L6ZS69)
  (2R)-2,3-dihydroxy-3-methylbutanoate + NADP(+) = (2S)-2-acetolactate + NADPH + H(+) [RHEA:22068]
  (2R,3R)-2,3-dihydroxy-3-methylpentanoate + NADP(+) = (S)-2-ethyl-2-hydroxy-3-oxobutanoate + NADPH + H(+) [RHEA:13493]
Step 3 of 4: dihydroxy-acid dehydratase (EC 4.2.1.9). Genes: ilvD (D9V29_09515, A0A3L6ZS24)
  (2R,3R)-2,3-dihydroxy-3-methylpentanoate = (S)-3-methyl-2-oxopentanoate + H2O [RHEA:27694]
  (2R)-2,3-dihydroxy-3-methylbutanoate = 3-methyl-2-oxobutanoate + H2O [RHEA:24809]
Step 4 of 4: branched-chain-amino-acid transaminase (EC 2.6.1.42). Genes: D9V29_09460 (A0A3L6ZSC4)
  L-isoleucine + 2-oxoglutarate = (S)-3-methyl-2-oxopentanoate + L-glutamate [RHEA:24801]
  L-valine + 2-oxoglutarate = 3-methyl-2-oxobutanoate + L-glutamate [RHEA:24813]
  L-leucine + 2-oxoglutarate = 4-methyl-2-oxopentanoate + L-glutamate [RHEA:18321]
